A KEGG organism pathway
Organism: Phyllopteryx taeniolatus (common seadragon) (Eukaryotes > Animals > Fishes > other Teleostei)
Derived from the reference map by orthology, which does not show that the pathway is active here.

[Interactions and regulation (reference wiring, genes placed by orthology)]
* Key: -> activation, -| inhibition, => induced expression, =| repressed expression, --- binding, -+- dissociation, ..> indirect effect, -/- lost interaction, ... state change.
* pan2 --- pan3

[Genes]
* 133464942: ATP-dependent 6-phosphofructokinase, muscle type-like isoform X1 [K00850; EC 2.7.1.11]
* pfkpa (133470220): ATP-dependent 6-phosphofructokinase, platelet type isoform X1 [K00850; EC 2.7.1.11]
* pfkmb (133483977): phosphofructokinase, muscle b isoform X1 [K00850; EC 2.7.1.11]
* pfkla (133486536): ATP-dependent 6-phosphofructokinase, liver type isoform X1 [K00850; EC 2.7.1.11]
* pfkpb (133488990): ATP-dependent 6-phosphofructokinase, platelet type isoform X1 [K00850; EC 2.7.1.11]
* 133485962: polyribonucleotide nucleotidyltransferase 1, mitochondrial isoform X1 [K00962; EC 2.7.7.8]
* parn (133476747): poly(A)-specific ribonuclease PARN isoform X1 [K01148; EC 3.1.13.4]
* 133470671: gamma-enolase [K01689; EC 4.2.1.11]
* eno3 (133472350): beta-enolase [K01689; EC 4.2.1.11]
* eno1a (133475620): enolase 1a, (alpha) isoform X1 [K01689; EC 4.2.1.11]
* 133479194: gamma-enolase [K01689; EC 4.2.1.11]
* eno1b (133483828): enolase 1b, (alpha) [K01689; EC 4.2.1.11]
* tent4a (133470757): terminal nucleotidyltransferase 4A [K03514; EC 2.7.7.19]
* tent4b (133474153): terminal nucleotidyltransferase 4B [K03514; EC 2.7.7.19]
* 133479499: terminal nucleotidyltransferase 4A-like [K03514; EC 2.7.7.19]
* exosc9 (133476550): exosome complex component RRP45 [K03678]
* exosc2 (133489932): exosome complex component RRP4 [K03679]
* hspa9 (133484588): stress-70 protein, mitochondrial [K04043]
* hspd1 (133487034): 60 kDa heat shock protein, mitochondrial [K04077; EC 5.6.1.7]
* exosc1 (133476350): exosome complex component CSL4 [K07573]
* cnot4a (133478137): CCR4-NOT transcription complex subunit 4 isoform X1 [K10643; EC 2.3.2.27]
* exosc4 (133488855): exosome complex component RRP41 [K11600]
* pan2 (133477859): PAN2-PAN3 deadenylation complex catalytic subunit PAN2 isoform X1 [K12571; EC 3.1.13.4]
* pan3 (133470078): PAB-dependent poly(A)-specific ribonuclease subunit 3 [K12572]
* 133471222: CCR4-NOT transcription complex subunit 3 [K12580]
* cnot3a (133479482): CCR4-NOT transcription complex subunit 3 [K12580]
* cnot8 (133466865): CCR4-NOT transcription complex subunit 7/8 [K12581]
* cnot7 (133484477): CCR4-NOT transcription complex subunit 7/8 [K12581]
* dcps (133485079): m7GpppX diphosphatase [K12584; EC 3.6.1.59]
* dis3 (133485408): exosome complex exonuclease DIS3/RRP44 [K12585; EC 3.1.13.-]
* exosc8 (133467456): exosome complex component RRP43 [K12586]
* exosc6 (133478642): exosome complex component MTR3 [K12587]
* exosc7 (133470844): exosome complex component RRP42 [K12589]
* exosc5 (133482110): exosome complex component RRP46 [K12590]
* exosc10 (133482258): exosome complex exonuclease RRP6 [K12591; EC 3.1.13.-]
* c1d (133485509): exosome complex protein LRP1 [K12592]
* mphosph6 (133478726): M-phase phosphoprotein 6, animal type [K12593]
* zcchc7 (133477028): protein AIR1/2 [K12597]
* mtrex (133465271): exosome RNA helicase MTR4 [K12598; EC 5.6.2.6]
* skic2 (133470623): helicase SKI2W [K12599; EC 5.6.2.6]
* skic3 (133475000): superkiller protein 3 [K12600]
* skic8 (133477970): WD repeat-containing protein 61 [K12602]
* cnot6l (133474821): CCR4-NOT transcription complex subunit 6-like isoform X1 [K12603; EC 3.1.13.4]
* 133484341: CCR4-NOT transcription complex subunit 6 isoform X1 [K12603; EC 3.1.13.4]
* cnot1 (133478327): CCR4-NOT transcription complex subunit 1 [K12604]
* 133471790: CCR4-NOT transcription complex subunit 2 [K12605]
* cnot2 (133477584): CCR4-NOT transcription complex subunit 2 [K12605]
* cnot9 (133486714): CCR4-NOT transcription complex subunit 9 [K12606]
* cnot10 (133479007): CCR4-NOT transcription complex subunit 10 [K12607]
* dcp1a (133474510): mRNA-decapping enzyme 1A [K12610; EC 3.-.-.-]
* dcp2 (133489769): m7GpppN-mRNA hydrolase isoform X1 [K12613; EC 3.6.1.62]
* ddx61 (133479687): probable ATP-dependent RNA helicase DDX6 isoform X1 [K12614; EC 5.6.2.7]
* ddx6 (133482354): probable ATP-dependent RNA helicase DDX6 [K12614; EC 5.6.2.7]
* edc3 (133478588): enhancer of mRNA-decapping protein 3 [K12615]
* edc4 (133477676): enhancer of mRNA-decapping protein 4 [K12616]
* patl1 (133477405): DNA topoisomerase 2-associated protein PAT1 [K12617]
* xrn1 (133488450): 5'-3' exoribonuclease 1 [K12618; EC 3.1.13.-]
* xrn2 (133468414): 5'-3' exoribonuclease 2 isoform X1 [K12619; EC 3.1.13.-]
* lsm1 (133475586): U6 snRNA-associated Sm-like protein LSm1 [K12620]
* lsm2 (133481167): U6 snRNA-associated Sm-like protein LSm2 [K12621]
* lsm3 (133483301): U6 snRNA-associated Sm-like protein LSm3 [K12622]
* lsm4 (133480322): U6 snRNA-associated Sm-like protein LSm4 [K12623]
* lsm5 (133470218): U6 snRNA-associated Sm-like protein LSm5 [K12624]
* lsm6 (133477345): U6 snRNA-associated Sm-like protein LSm6 [K12625]
* lsm7 (133481272): U6 snRNA-associated Sm-like protein LSm7 [K12626]
* lsm8 (133471645): U6 snRNA-associated Sm-like protein LSm8 [K12627]
* dhx36 (133482775): ATP-dependent DNA/RNA helicase DHX36 [K14442; EC 5.6.2.6]
* 133465527: protein Tob/BTG [K14443]
* tob1a (133466003): protein Tob/BTG [K14443]
* btg4 (133467299): protein Tob/BTG [K14443]
* tob1b (133469408): protein Tob/BTG [K14443]
* btg1 (133471859): protein Tob/BTG [K14443]
* 133472067: protein Tob/BTG [K14443]
* btg3 (133472982): protein Tob/BTG [K14443]
* si:dkey-79d12.5 (133479283): protein Tob/BTG [K14443]
* zgc:103759 (133481809): U8 snoRNA-decapping enzyme [K16855; EC 3.6.1.62, 3.6.1.64]
* dis3l (133474469): DIS3-like exonuclease 1 [K18681; EC 3.1.13.-]

This pathway is RNA degradation - Phyllopteryx taeniolatus (common seadragon).
KEGG pathway ptao03018
Class: Genetic Information Processing > Folding, sorting and degradation
